Ubiquinone and other terpenoid-quinone biosynthesis - Vibrio cholerae O1 O395
KEGG pathway vcr00130
Organism: Vibrio cholerae O1 O395 (Prokaryotes > Bacteria > other Gammaproteobacteria > Vibrio)
The steps and any description are KEGG's general ones. This genome's genes are matched to them by orthology.
Class: Metabolism > Metabolism of cofactors and vitamins

Ubiquinone (UQ), also called coenzyme Q, and plastoquinone (PQ) are electron carriers in oxidative phosphorylation and photosynthesis, respectively. The quinoid nucleus of ubiquinone is derived from the shikimate pathway; 4-hydroxybenzoate is directly formed from chorismate in bacteria, while it can be formed from either chorismate or tyrosine in yeast. The following biosynthesis of terpenoid moiety involves reactions of prenylation, decarboxylation, and three hydroxylations alternating with three methylations. The order of these reactions are somewhat different between bacteria and yeast. Phylloquinone (vitamin K1), menaquinone (vitamin K2), and tocopherol (vitamin E) are fat-soluble vitamins. Phylloquinone is a compound present in all photosynthetic plants serving as a cofactor for photosystem I-mediated electron transport. Menaquinone is an obligatory component of the electron-transfer pathway in bacteria.

Menaquinone biosynthesis, chorismate (+ polyprenyl-PP) => menaquinol (module M00116, complete in this genome)
1. Chorismate <=> Isochorismate (R01717, EC 5.4.4.2). Catalysed by isochorismate synthase: vibC (VC395_0790); menaquinone-specific isochorismate synthase: menF (VC395_2091).
2. Isochorismate => 2-Succinyl-5-enolpyruvyl-6-hydroxy-3-cyclohexene-1-carboxylate. Isochorismate + 2-Oxoglutarate <=> 2-Succinyl-5-enolpyruvyl-6-hydroxy-3-cyclohexene-1-carboxylate + CO2 (R08165, EC 2.2.1.9). Catalysed by 2-succinyl-5-enolpyruvyl-6-hydroxy-3-cyclohexene-1-carboxylate synthase: menD (VC395_2090).
3. 2-Succinyl-5-enolpyruvyl-6-hydroxy-3-cyclohexene-1-carboxylate => (1R,6R)-6-Hydroxy-2-succinylcyclohexa-2,4-diene-1-carboxylate. 2-Succinyl-5-enolpyruvyl-6-hydroxy-3-cyclohexene-1-carboxylate <=> (1R,6R)-6-Hydroxy-2-succinylcyclohexa-2,4-diene-1-carboxylate + Pyruvate (R08166, EC 4.2.99.20). Catalysed by 2-succinyl-6-hydroxy-2,4-cyclohexadiene-1-carboxylate synthase: VC395_2089.
4. (1R,6R)-6-Hydroxy-2-succinylcyclohexa-2,4-diene-1-carboxylate => 2-Succinylbenzoate. 2-Succinylbenzoate + H2O <=> (1R,6R)-6-Hydroxy-2-succinylcyclohexa-2,4-diene-1-carboxylate (R04031, EC 4.2.1.113). Catalysed by o-succinylbenzoate synthase: menC (VC395_2087).
5. 2-Succinylbenzoate => 2-Succinylbenzoyl-CoA. ATP + 2-Succinylbenzoate + CoA <=> AMP + Diphosphate + 2-Succinylbenzoyl-CoA (R04030, EC 6.2.1.26). Catalysed by o-succinylbenzoate---CoA ligase: menE (VC395_2086).
6. 2-Succinylbenzoyl-CoA <=> 1,4-Dihydroxy-2-naphthoyl-CoA. 2-Succinylbenzoyl-CoA <=> 1,4-Dihydroxy-2-naphthoyl-CoA + H2O (R07263, EC 4.1.3.36). Catalysed by naphthoate synthase: menB (VC395_2088).
7. 1,4-Dihydroxy-2-naphthoyl-CoA => 1,4-Dihydroxy-2-naphthoate. 1,4-Dihydroxy-2-naphthoyl-CoA + H2O <=> 1,4-Dihydroxy-2-naphthoate + CoA (R07262, EC 3.1.2.28). Catalysed by 1,4-dihydroxy-2-naphthoyl-CoA hydrolase: VC395_A0734.
8. 1,4-Dihydroxy-2-naphthoate + all-trans-Polyprenyl diphosphate => Demethylmenaquinol. all-trans-Polyprenyl diphosphate + 1,4-Dihydroxy-2-naphthoate <=> Demethylmenaquinol + Diphosphate + CO2 (R10757, EC 2.5.1.74). Catalysed by 1,4-dihydroxy-2-naphthoate polyprenyltransferase: menA (VC395_2786).
9. Demethylmenaquinol => Menaquinol. Demethylmenaquinol + S-Adenosyl-L-methionine <=> Menaquinol + S-Adenosyl-L-homocysteine (R09736, EC 2.1.1.163). Catalysed by demethylmenaquinone methyltransferase / 2-methoxy-6-polyprenyl-1,4-benzoquinol methylase: ubiE (VC395_0097).

Ubiquinone biosynthesis, prokaryotes, chorismate (+ polyprenyl-PP) => ubiquinol (module M00117, complete in this genome)
1. Chorismate <=> 4-Hydroxybenzoate. 4-Hydroxybenzoate + Pyruvate <=> Chorismate (R01302, EC 4.1.3.40). Catalysed by chorismate lyase: ubiC (VC395_0085).
2. 4-Hydroxybenzoate + all-trans-Polyprenyl diphosphate => 4-Hydroxy-3-polyprenylbenzoate. all-trans-Polyprenyl diphosphate + 4-Hydroxybenzoate <=> 4-Hydroxy-3-polyprenylbenzoate + Diphosphate (R05000, EC 2.5.1.39). Catalysed by 4-hydroxybenzoate polyprenyltransferase: ubiA (VC395_0086).
3. 4-Hydroxy-3-polyprenylbenzoate => 2-Polyprenylphenol. 2-Polyprenylphenol + CO2 <=> 4-Hydroxy-3-polyprenylbenzoate (R04985, EC 4.1.1.98). Catalysed by 4-hydroxy-3-polyprenylbenzoate decarboxylase: VC395_0353; flavin prenyltransferase: ubiX (VC395_2654).
4. 2-Polyprenylphenol => 2-Polyprenyl-6-hydroxyphenol. 2-Polyprenylphenol + NADPH + H+ + Oxygen <=> 2-Polyprenyl-6-hydroxyphenol + NADP+ + H2O (R08768, EC 1.14.13.240). Catalysed by 2-polyprenylphenol 6-hydroxylase: visC (VC395_2589).
5. 2-Polyprenyl-6-hydroxyphenol => 2-Polyprenyl-6-methoxyphenol. 2-Polyprenyl-6-hydroxyphenol + S-Adenosyl-L-methionine <=> 2-Polyprenyl-6-methoxyphenol + S-Adenosyl-L-homocysteine (R08769, EC 2.1.1.222). Catalysed by 2-polyprenyl-6-hydroxyphenyl methylase / 3-demethylubiquinone-9 3-methyltransferase: ubiG (VC395_1376).
6. 2-Polyprenyl-6-methoxyphenol => 2-Methoxy-6-all-trans-polyprenyl-1,4-benzoquinol. 2-Polyprenyl-6-methoxyphenol + Oxygen <=> 2-Methoxy-6-all-trans-polyprenyl-1,4-benzoquinol + H2O (R12658, EC 1.14.13.-). Catalysed by 2-octaprenyl-6-methoxyphenol hydroxylase: ubiH (VC395_2590).
7. 2-Methoxy-6-all-trans-polyprenyl-1,4-benzoquinol => 5-Methoxy-2-methyl-3-(all-trans-polyprenyl)benzene-1,4-diol. S-Adenosyl-L-methionine + 2-Methoxy-6-all-trans-polyprenyl-1,4-benzoquinol <=> S-Adenosyl-L-homocysteine + 5-Methoxy-2-methyl-3-(all-trans-polyprenyl)benzene-1,4-diol (R09737, EC 2.1.1.201). Catalysed by demethylmenaquinone methyltransferase / 2-methoxy-6-polyprenyl-1,4-benzoquinol methylase: ubiE.
8. 5-Methoxy-2-methyl-3-(all-trans-polyprenyl)benzene-1,4-diol => 3-Demethylubiquinol. 5-Methoxy-2-methyl-3-(all-trans-polyprenyl)benzene-1,4-diol + Reduced acceptor + Oxygen <=> 3-Demethylubiquinol + Acceptor + H2O (R12067, EC 1.14.99.60). Catalysed by 3-demethoxyubiquinol 3-hydroxylase: VC395_0978.
9. 3-Demethylubiquinol => Ubiquinol. S-Adenosyl-L-methionine + 3-Demethylubiquinol <=> S-Adenosyl-L-homocysteine + Ubiquinol (R12657, EC 2.1.1.64). Catalysed by 2-polyprenyl-6-hydroxyphenyl methylase / 3-demethylubiquinone-9 3-methyltransferase: ubiG.

Ubiquinone biosynthesis, O2-independent, prokaryotes, chorismate (+ polyprenyl-PP) => ubiquinol (module M00989, complete in this genome)
1. Chorismate <=> 4-Hydroxybenzoate. Reaction R01302 (ubiC), as in step 1 of module M00117.
2. 4-Hydroxybenzoate + all-trans-Polyprenyl diphosphate => 4-Hydroxy-3-polyprenylbenzoate. Reaction R05000 (ubiA), as in step 2 of module M00117.
3. 4-Hydroxy-3-polyprenylbenzoate => 2-Polyprenylphenol. Reaction R04985 (VC395_0353, ubiX), as in step 3 of module M00117.
4. 2-Polyprenylphenol => 2-Polyprenyl-6-hydroxyphenol. 2-Polyprenylphenol + Prephenate + Acceptor <=> 2-Polyprenyl-6-hydroxyphenol + Phenylpyruvate + CO2 + Reduced acceptor (R13439, EC 1.97.1.15). Catalysed by 2-(all-trans-polyprenyl)phenol 6-hydroxylase (prephenate) UbiU: VC395_0669; 2-(all-trans-polyprenyl)phenol 6-hydroxylase (prephenate) UbiV: VC395_0668.
5. 2-Polyprenyl-6-hydroxyphenol => 2-Polyprenyl-6-methoxyphenol. Reaction R08769 (ubiG), as in step 5 of module M00117.
6. 2-Polyprenyl-6-methoxyphenol => 2-Methoxy-6-all-trans-polyprenyl-1,4-benzoquinol. 2-Polyprenyl-6-methoxyphenol + Prephenate + Acceptor <=> 2-Methoxy-6-all-trans-polyprenyl-1,4-benzoquinol + Phenylpyruvate + CO2 + Reduced acceptor (R13440, EC 1.97.1.15). Catalysed by 2-(all-trans-polyprenyl)phenol 6-hydroxylase (prephenate) UbiU: VC395_0669; 2-(all-trans-polyprenyl)phenol 6-hydroxylase (prephenate) UbiV: VC395_0668.
7. 2-Methoxy-6-all-trans-polyprenyl-1,4-benzoquinol => 5-Methoxy-2-methyl-3-(all-trans-polyprenyl)benzene-1,4-diol. Reaction R09737 (ubiE), as in step 7 of module M00117.
8. 5-Methoxy-2-methyl-3-(all-trans-polyprenyl)benzene-1,4-diol => 3-Demethylubiquinol. 5-Methoxy-2-methyl-3-(all-trans-polyprenyl)benzene-1,4-diol + Prephenate + Acceptor <=> 3-Demethylubiquinol + Phenylpyruvate + CO2 + Reduced acceptor (R13441, EC 1.97.1.15). Catalysed by 2-(all-trans-polyprenyl)phenol 6-hydroxylase (prephenate) UbiU: VC395_0669; 2-(all-trans-polyprenyl)phenol 6-hydroxylase (prephenate) UbiV: VC395_0668.
9. 3-Demethylubiquinol => Ubiquinol. Reaction R12657 (ubiG), as in step 9 of module M00117.

Further reactions
Phylloquinone => Phylloquinol. Phylloquinone + NADH + H+ <=> Phylloquinol + NAD+ (R03816, EC 1.6.5.2). Catalysed by NAD(P)H dehydrogenase (quinone): wrbA (VC395_2280).
Links 2-Polyprenyl-3-methyl-6-methoxy-1,4-benzoquinone and 2-Polyprenyl-3-methyl-5-hydroxy-6-methoxy-1,4-benzoquinone. 2-Polyprenyl-3-methyl-6-methoxy-1,4-benzoquinone + Reduced acceptor + Oxygen <=> 2-Polyprenyl-3-methyl-5-hydroxy-6-methoxy-1,4-benzoquinone + Acceptor + H2O (R08775, EC 1.14.13.-). Catalysed by 3-demethoxyubiquinol 3-hydroxylase: VC395_0978.
Menaquinone => Menaquinol. Menaquinone + H+ + NADH <=> Menaquinol + NAD+ (R02964, EC 1.6.5.2). Catalysed by NAD(P)H dehydrogenase (quinone): wrbA.
3-(4-Hydroxyphenyl)pyruvate => Homogentisate. 3-(4-Hydroxyphenyl)pyruvate + Oxygen <=> Homogentisate + CO2 (R02521, EC 1.13.11.27). Catalysed by 4-hydroxyphenylpyruvate dioxygenase: hppD (VC395_1463).
2-Polyprenyl-6-methoxyphenol + Oxygen <=> 2-Polyprenyl-6-methoxy-1,4-benzoquinone + H2O (R08773, EC 1.14.13.-). Catalysed by 2-octaprenyl-6-methoxyphenol hydroxylase: ubiH.
2-Polyprenyl-6-methoxy-1,4-benzoquinone + S-Adenosyl-L-methionine <=> 2-Polyprenyl-3-methyl-6-methoxy-1,4-benzoquinone + S-Adenosyl-L-homocysteine (R08774). Catalysed by demethylmenaquinone methyltransferase / 2-methoxy-6-polyprenyl-1,4-benzoquinol methylase: ubiE.

Other genes on the map
VC395_0671: conserved hypothetical protein [K24843]

Modules complete in this genome
Menaquinone biosynthesis, chorismate (+ polyprenyl-PP) => menaquinol (M00116)
Ubiquinone biosynthesis, prokaryotes, chorismate (+ polyprenyl-PP) => ubiquinol (M00117)
Ubiquinone biosynthesis, O2-independent, prokaryotes, chorismate (+ polyprenyl-PP) => ubiquinol (M00989)
